RNA processing > RNA modification > pseudouridylation > tRNA pseudouridine synthase (TruD)
Selaginella moellendorffii, MapMan bin assignment (PLAZA 5.0)

Identifier: 16.5.3.3
Parent bin: RNA processing > RNA modification > pseudouridylation

Genes assigned to this bin (2):
- SMO351G0210
- SMO364G0521
